A KEGG organism pathway
Organism: Natronosporangium hydrolyticum (Prokaryotes > Bacteria > Actinomycetota > Natronosporangium)
The steps and any description are KEGG's general ones. This genome's genes are matched to them by orthology.
Only part of this genome's gene assignments is listed here.

## Reaction sequence 1
1) Acetyl-CoA <=> Acetyl phosphate. Acetyl-CoA + Orthophosphate <=> CoA + Acetyl phosphate (R00230, EC 2.3.1.8). Catalysed by phosphate acetyltransferase: pta (JQS43_20855).
2) Acetyl phosphate <=> Acetate. ATP + Acetate <=> ADP + Acetyl phosphate (R00315, EC 2.7.2.1). Catalysed by acetate kinase: JQS43_16380.

## Reaction sequence 2 (genes listed for only part of it)
1) Acetyl-CoA => Pyruvate. 2 Reduced ferredoxin + Acetyl-CoA + CO2 + 2 H+ <=> 2 Oxidized ferredoxin + Pyruvate + CoA (R01196, EC 1.2.7.11). Catalysed by 2-oxoglutarate/2-oxoacid ferredoxin oxidoreductase subunit alpha: JQS43_02170; 2-oxoglutarate/2-oxoacid ferredoxin oxidoreductase subunit beta: JQS43_02165.
2) Pyruvate => Phosphoenolpyruvate. ATP + Pyruvate + Orthophosphate <=> AMP + Phosphoenolpyruvate + Diphosphate (R00206, EC 2.7.9.1). Catalysed by pyruvate, orthophosphate dikinase: JQS43_16195.
3) Phosphoenolpyruvate => Oxaloacetate. Orthophosphate + Oxaloacetate <=> H2O + Phosphoenolpyruvate + CO2 (R00345, EC 4.1.1.31). Catalysed by phosphoenolpyruvate carboxylase: ppc (JQS43_22725).
- Alternative to steps 2-3: Pyruvate => Oxaloacetate. ATP + Pyruvate + HCO3- <=> ADP + Orthophosphate + Oxaloacetate (R00344, EC 6.4.1.1). Catalysed by pyruvate carboxylase subunit A: JQS43_00175.
4) Oxaloacetate => (S)-Malate. (S)-Malate + NAD+ <=> Oxaloacetate + NADH + H+ (R00342, EC 1.1.1.37). Catalysed by malate dehydrogenase: JQS43_04540.
5) (S)-Malate <=> Fumarate. (S)-Malate <=> Fumarate + H2O (R01082, EC 4.2.1.2). Catalysed by fumarate hydratase, class I: JQS43_00680; fumarate hydratase, class II: JQS43_00700.
6) Fumarate <=> Succinate. Quinone + Succinate <=> Hydroquinone + Fumarate (R02164, EC 1.3.5.1). Catalysed by succinate dehydrogenase flavoprotein subunit: JQS43_20280; succinate dehydrogenase iron-sulfur subunit: JQS43_20285.
7) Succinate => Succinyl-CoA. ATP + Succinate + CoA <=> ADP + Orthophosphate + Succinyl-CoA (R00405, EC 6.2.1.5). Catalysed by succinyl-CoA synthetase alpha subunit: sucD (JQS43_04500); succinyl-CoA synthetase beta subunit: sucC (JQS43_04495).
8) Succinyl-CoA => 2-Oxoglutarate. 2 Reduced ferredoxin + Succinyl-CoA + CO2 + 2 H+ <=> 2 Oxidized ferredoxin + 2-Oxoglutarate + CoA (R01197, EC 1.2.7.11, 1.2.7.3). Catalysed by 2-oxoglutarate/2-oxoacid ferredoxin oxidoreductase subunit alpha: JQS43_02170; 2-oxoglutarate/2-oxoacid ferredoxin oxidoreductase subunit beta: JQS43_02165.
9) 2-Oxoglutarate => Isocitrate. Isocitrate + NADP+ <=> 2-Oxoglutarate + CO2 + NADPH + H+ (R00267, EC 1.1.1.42). Catalysed by isocitrate dehydrogenase: JQS43_04580.
10) Isocitrate => cis-Aconitate. Isocitrate <=> cis-Aconitate + H2O (R01900, EC 4.2.1.3). Catalysed by aconitate hydratase: JQS43_09530.
11) cis-Aconitate => Citrate. Citrate <=> cis-Aconitate + H2O (R01325, EC 4.2.1.3). Catalysed by aconitate hydratase: JQS43_09530.
12) Citrate => (3S)-Citryl-CoA. Reaction R01322.
13) (3S)-Citryl-CoA => Oxaloacetate + Acetyl-CoA. Reaction R00354.

## Further reactions
- Acetyl-CoA => Malonyl-CoA. ATP + Acetyl-CoA + HCO3- <=> ADP + Orthophosphate + Malonyl-CoA (R00742, EC 6.4.1.2). Catalysed by acetyl-CoA carboxylase, biotin carboxylase subunit: JQS43_08670; acetyl-CoA carboxylase biotin carboxyl carrier protein: accB (JQS43_08665).
- (S)-Methylmalonyl-CoA => (R)-Methylmalonyl-CoA. (R)-Methylmalonyl-CoA <=> (S)-Methylmalonyl-CoA (R02765, EC 5.1.99.1). Catalysed by methylmalonyl-CoA/ethylmalonyl-CoA epimerase: mce (JQS43_06155).
- (R)-Methylmalonyl-CoA <=> Succinyl-CoA (R00833, EC 5.4.99.2). Catalysed by methylmalonyl-CoA mutase, N-terminal domain: JQS43_03815.
- Acetoacetyl-CoA => Acetyl-CoA. 2 Acetyl-CoA <=> CoA + Acetoacetyl-CoA (R00238, EC 2.3.1.9). Catalysed by acetyl-CoA C-acetyltransferase: JQS43_06160, JQS43_21705.
- 10-Formyltetrahydrofolate => 5,10-Methenyltetrahydrofolate. 5,10-Methenyltetrahydrofolate + H2O <=> 10-Formyltetrahydrofolate + H+ (R01655, EC 3.5.4.9). Catalysed by methylenetetrahydrofolate dehydrogenase (NADP+) / methenyltetrahydrofolate cyclohydrolase: JQS43_04530, JQS43_09545; methenyltetrahydrofolate cyclohydrolase: JQS43_09540.
- 5,10-Methenyltetrahydrofolate => 5,10-Methylenetetrahydrofolate. 5,10-Methylenetetrahydrofolate + NADP+ <=> 5,10-Methenyltetrahydrofolate + NADPH (R01220, EC 1.5.1.5). Catalysed by methylenetetrahydrofolate dehydrogenase (NADP+) / methenyltetrahydrofolate cyclohydrolase: JQS43_04530, JQS43_09545.
- 5,10-Methylenetetrahydrofolate => 5-Methyltetrahydrofolate. 5-Methyltetrahydrofolate + NAD+ <=> 5,10-Methylenetetrahydrofolate + NADH + H+ (R07168, EC 1.5.1.54). Catalysed by methylenetetrahydrofolate reductase (NADH): metF (JQS43_08280).
- Acetate => Acetyl-CoA. ATP + Acetate + CoA <=> AMP + Diphosphate + Acetyl-CoA (R00235, EC 6.2.1.1). Catalysed by acetyl-CoA synthetase: acs (JQS43_22930).

The pathway described above: Carbon fixation pathways in prokaryotes - Natronosporangium hydrolyticum
KEGG pathway nhy00720
Class: Metabolism > Energy metabolism

Carbon fixation is an important pathway for autotrophs living in various environments. Plants and cyanobacteria fix CO2 as organic compounds using solar energy mainly by the reductive pentose phosphate cycle (also called Calvin cycle, Calvin-Benson cycle, or Calvin-Benson-Bassham cycle). There are, at least, five additional carbon fixation pathways known to exist in autotrophic bacteria and archaea, which differ in reducing compounds, energy source, and oxygen sensitivity of enzymes. (i) The reductive citric acid cycle (Arnon-Buchanan cycle) is found in microaerophiles and anaerobes, such as green sulfur bacteria. In one complete turn of this cycle, four molecules of CO2 are fixed by the enzymes that are sensitive to oxygen, resulting in the production of one molecule of oxaloacetate, which is itself an intermediate of the cycle. (ii) The reductive acetyl-CoA pathway (Wood-Ljungdahl pathway) is found in strictly anaerobic bacteria and archaea (Proteobacteria, Planctomycetes, Spirochaetes, and Euryarchaeota), some of which are methane-forming. A bifunctional enzyme, carbon monoxide dehydrogenase/acetyl-CoA synthase, catalyzes the reactions from CO2 to CO and from CO2 to a methyl group, and then to generate acetyl-CoA. (iii) The 3-hydroxypropionate bicycle is found in some green non-sulphur bacteria of the family Chloroflexaceae. In one complete turn of this bicycle, three molecules of bicarbonate are converted into one molecule of pyruvate. In addition, this bicycle provides the secondary benefit of useful intermediates for biosynthesis: acetyl-CoA, glyoxylate, and succinyl-CoA. (iv) The hydroxypropionate-hydroxybutyrate cycle is found in aerobic Crenarchaeota, Acidianus, Metallosphaera, and Sulfolobales. Some of the intermediates and the carboxylation reactions are the same as in the 3-hydroxypropionate bicycle. One complete turn of this cycle generates two molecules of acetyl-CoA, one of which is reutilized in the the cycle and the other is removed for cell material biosynthesis. (v) The dicarboxylate-hydroxybutyrate cycle was named after its intermediates: succinate (a kind of dicarboxylate) and hydroxybutyrate. This cycle has been found only in Ignicoccus hospitals, a strictly anaerobic hyperthermophilic archaea. Recent genome study suggests that this cycle may exist in Desulfurococcales (to which Ignicoccus belongs) and Thermoproteales (a taxon close to the origin of archaea). The first half of the cycle, from acetyl-CoA to succinate-CoA, corresponds to the reductive citric acid cycle and the latter half of the cycle, from succinate-CoA to two molecules of acetyl-CoA, corresponds to the hydroxypropionate-hydroxybutyrate cycle.

## Modules complete in this genome
- Phosphate acetyltransferase-acetate kinase pathway, acetyl-CoA => acetate (M00579)
